Organism: Mycobacterium shottsii. Proteins placed by automatic annotation (unreviewed entries).

Sub-pathway: (R)-pantoate from 3-methyl-2-oxobutanoate
Step 1 of 2: 3-methyl-2-oxobutanoate hydroxymethyltransferase (EC 2.1.2.11). Genes: panB (MSHO_47060, A0A7I7LH62)
  (6R)-5,10-methylene-5,6,7,8-tetrahydrofolate + 3-methyl-2-oxobutanoate + H2O = 2-dehydropantoate + (6S)-5,6,7,8-tetrahydrofolate [RHEA:11824]
Step 2 of 2: 2-dehydropantoate 2-reductase (EC 1.1.1.169). Genes: MSHO_26220 (A0A7I7LC79), MSHO_33940 (A0A7I7LFA7)
  (R)-pantoate + NADP(+) = 2-dehydropantoate + NADPH + H(+) [RHEA:16233]

Sub-pathway: beta-alanine from L-aspartate
Step 1 of 1: aspartate 1-decarboxylase (EC 4.1.1.11). Genes: panD (MSHO_06050, A0A7I7L6I0), panD (MSHO_24220, A0A7I7LBP7)
  L-aspartate + H(+) = beta-alanine + CO2 [RHEA:19497]

Sub-pathway: (R)-pantothenate from (R)-pantoate and beta-alanine
Step 1 of 1: pantoate--beta-alanine ligase (AMP-forming) (EC 6.3.2.1). Genes: panC (MSHO_06060, A0A7I7L593)
  (R)-pantoate + beta-alanine + ATP = (R)-pantothenate + AMP + diphosphate + H(+) [RHEA:10912]

Pathway: (R)-pantothenate biosynthesis (cofactor biosynthesis) in Mycobacterium shottsii.
